One subsystem of 16bestgem Chordaria linearis, a genome-scale metabolic model of Chordaria linearis: 8 reactions and 26 genes.

- (S)-malate <-> fumarate + H2O in the cytosol. (S)-Malate hydro-lyase, encoded by (C_linearis_contig36_9153_1) or (C_linearis_contig28_6999_1) or (C_linearis_contig58_12742_1) or (C_linearis_contig60_13252_1) or (C_linearis_contig58_12742_1 and C_linearis_contig58_12743_1).
- D-threo-isocitrate + NAD+ -> 2-oxoglutarate + CO2 + NADH in the cytosol. Beta-ketoglutaric-isocitric carboxylase, encoded by (C_linearis_contig35_8949_1) or (C_linearis_contig25_6268_1).
- 2-oxoglutarate + CoA + NAD+ -> succinyl-CoA + CO2 + NADH in the cytosol. 2-oxoglutarate dehydrogenase complex, encoded by (C_linearis_contig63_13569_1) or (C_linearis_contig23_5944_1) or (C_linearis_contig56_12592_1) or (C_linearis_contig3_7710_1).
- succinate + CoA + ATP <-> succinyl-CoA + ADP + phosphate in the cytosol. Succinate:CoA ligase (ADP-forming), encoded by (C_linearis_contig23_6025_1) or (C_linearis_contig46_10997_1).
- succinate + GTP + CoA <-> succinyl-CoA + GDP + phosphate in the cytosol. Succinate:CoA ligase (GDP-forming), encoded by (C_linearis_contig23_6025_1) or (C_linearis_contig46_10997_1).
- (S)-malate + NAD+ <-> oxaloacetate + NADH + H+ in the cytosol. (S)-malate:NAD+ oxidoreductase, encoded by (C_linearis_contig24_6061_1) or (C_linearis_contig64_13756_1) or (C_linearis_contig82_16009_1) or (C_linearis_contig23_5840_1) or (C_linearis_contig82_16009_1 and C_linearis_contig41_10354_1) or (C_linearis_contig2_4854_1) or (C_linearis_contig41_10354_1).
- acetyl-CoA + H2O + oxaloacetate -> citrate + CoA + H+ in the cytosol. Citrate oxaloacetate-lyase ((pro-3S)-CH2COO- -> acetyl-CoA), encoded by (C_linearis_contig27_6859_1) or (C_linearis_contig14_2876_1).
- a ubiquinone + succinate -> a ubiquinol + fumarate in the cytosol. succinate dehydrogenase (irreversible), encoded by (C_linearis_contig1_238_1) or (C_linearis_contig86_16190_1) or (C_linearis_contig68_14155_1) or (C_linearis_contig74_15039_1) or (C_linearis_contig3_7985_1).

Subsystem: TCA cycle III (animals)